Organism: Chiloscyllium punctatum. Proteins placed by automatic annotation (unreviewed entries).

Sub-pathway: CDP-diacylglycerol from sn-glycerol 3-phosphate
Step 3 of 3: phosphatidate cytidylyltransferase (EC 2.7.7.41). Genes: chiPu_0020062 (A0A401RTW8)
  a 1,2-diacyl-sn-glycero-3-phosphate + CTP + H(+) = a CDP-1,2-diacyl-sn-glycerol + diphosphate [RHEA:16229]
Step 3 of 3: phosphatidate cytidylyltransferase (EC 2.7.7.41). Genes: chiPu_0007602 (A0A401SFJ8)
  a 1,2-diacyl-sn-glycero-3-phosphate + CTP + H(+) = a CDP-1,2-diacyl-sn-glycerol + diphosphate [RHEA:16229]
  1-hexadecanoyl-2-(5Z,8Z,11Z,14Z-eicosatetraenoyl)-sn-glycero-3-phosphate + CTP + H(+) = 1-hexadecanoyl-2-(5Z,8Z,11Z,14Z-eicosatetraenoyl)-sn-glycero-3-cytidine-5'-diphosphate + diphosphate [RHEA:45652]
  1,2-di-(9Z,12Z-octadecadienoyl)-sn-glycero-3-phosphate + CTP + H(+) = 1,2-di-(9Z,12Z-octadecadienoyl)-sn-glycero-3-cytidine-5'-diphosphate + diphosphate [RHEA:45672]
  1-octadecanoyl-2-(5Z,8Z,11Z,14Z-eicosatetraenoyl)-sn-glycero-3-phosphate + CTP + H(+) = 1-octadecanoyl-2-(5Z,8Z,11Z,14Z-eicosatetraenoyl)-sn-glycero-3-cytidine-5'-diphosphate + diphosphate [RHEA:45648]
  1-octadecanoyl-2-(9Z-octadecenoyl)-sn-glycero-3-phosphate + CTP + H(+) = 1-octadecanoyl-2-(9Z-octadecenoyl)-sn-glycero-3-cytidine-5'-diphosphate + diphosphate [RHEA:45664]
  1-octadecanoyl-2-(4Z,7Z,10Z,13Z,16Z,19Z-docosahexaenoyl)-sn-glycero-3-phosphate + CTP + H(+) = 1-octadecanoyl-2-(4Z,7Z,10Z,13Z,16Z,19Z-docosahexaenoyl)-sn-glycero-3-cytidine-5'-diphosphate + diphosphate [RHEA:45668]
  1,2-di-(5Z,8Z,11Z,14Z)-eicosatetraenoyl-sn-glycero-3-phosphate + CTP + H(+) = 1,2-di-(5Z,8Z,11Z,14Z-eicosatetraenoyl)-sn-glycero-3-cytidine-5'-diphosphate + diphosphate [RHEA:45656]
  1-octadecanoyl-2-(9Z,12Z-octadecadienoyl)-sn-glycero-3-phosphate + CTP + H(+) = 1-octadecanoyl-2-(9Z,12Z-octadecadienoyl)-sn-glycero-3-cytidine-5'-diphosphate + diphosphate [RHEA:45660]
  1,2-di-(9Z-octadecenoyl)-sn-glycero-3-phosphate + CTP + H(+) = 1,2-di-(9Z-octadecenoyl)-sn-glycero-3-cytidine-5'-diphosphate + diphosphate [RHEA:45676]
Step 3 of 3: phosphatidate cytidylyltransferase (EC 2.7.7.41). Genes: chiPu_0001501 (A0A401RYE2)
  a 1,2-diacyl-sn-glycero-3-phosphate + CTP + H(+) = a CDP-1,2-diacyl-sn-glycerol + diphosphate [RHEA:16229]
  1-hexadecanoyl-2-(5Z,8Z,11Z,14Z-eicosatetraenoyl)-sn-glycero-3-phosphate + CTP + H(+) = 1-hexadecanoyl-2-(5Z,8Z,11Z,14Z-eicosatetraenoyl)-sn-glycero-3-cytidine-5'-diphosphate + diphosphate [RHEA:45652]
  1,2-di-(9Z-octadecenoyl)-sn-glycero-3-phosphate + CTP + H(+) = 1,2-di-(9Z-octadecenoyl)-sn-glycero-3-cytidine-5'-diphosphate + diphosphate [RHEA:45676]
  1-octadecanoyl-2-(5Z,8Z,11Z,14Z-eicosatetraenoyl)-sn-glycero-3-phosphate + CTP + H(+) = 1-octadecanoyl-2-(5Z,8Z,11Z,14Z-eicosatetraenoyl)-sn-glycero-3-cytidine-5'-diphosphate + diphosphate [RHEA:45648]
  1-octadecanoyl-2-(4Z,7Z,10Z,13Z,16Z,19Z-docosahexaenoyl)-sn-glycero-3-phosphate + CTP + H(+) = 1-octadecanoyl-2-(4Z,7Z,10Z,13Z,16Z,19Z-docosahexaenoyl)-sn-glycero-3-cytidine-5'-diphosphate + diphosphate [RHEA:45668]
  1,2-di-(9Z,12Z-octadecadienoyl)-sn-glycero-3-phosphate + CTP + H(+) = 1,2-di-(9Z,12Z-octadecadienoyl)-sn-glycero-3-cytidine-5'-diphosphate + diphosphate [RHEA:45672]
  1,2-di-(5Z,8Z,11Z,14Z)-eicosatetraenoyl-sn-glycero-3-phosphate + CTP + H(+) = 1,2-di-(5Z,8Z,11Z,14Z-eicosatetraenoyl)-sn-glycero-3-cytidine-5'-diphosphate + diphosphate [RHEA:45656]
  1-octadecanoyl-2-(9Z-octadecenoyl)-sn-glycero-3-phosphate + CTP + H(+) = 1-octadecanoyl-2-(9Z-octadecenoyl)-sn-glycero-3-cytidine-5'-diphosphate + diphosphate [RHEA:45664]
  1-octadecanoyl-2-(9Z,12Z-octadecadienoyl)-sn-glycero-3-phosphate + CTP + H(+) = 1-octadecanoyl-2-(9Z,12Z-octadecadienoyl)-sn-glycero-3-cytidine-5'-diphosphate + diphosphate [RHEA:45660]

Pathway: CDP-diacylglycerol biosynthesis (phospholipid metabolism) in Chiloscyllium punctatum.
